MapMan bin: Cell cycle organisation > organelle division > mitochondrion and peroxisome division > mitochondrial fission factor (NETWORK/ELM1)
Species: Trifolium pratense
Database: MapMan bin assignment (PLAZA 5.0)
Identifier: 13.6.2.4
Parent bin: Cell cycle organisation > organelle division > mitochondrion and peroxisome division

Genes assigned to this bin (2):
- TPR.G17207
- TPR.G23345
